# Cell cycle organisation > DNA replication > preinitiation > origin recognition complex > component ORC6

Organism: Capsicum annuum
Source: MapMan bin assignment (PLAZA 5.0)

Genes assigned to this bin (1):
- CAN.G58.35

Identifier: 13.2.1.1.6
Parent bin: Cell cycle organisation > DNA replication > preinitiation > origin recognition complex
